L484_023640 targets
Morus notabilis, PlantRegMap

Method: promoter scan with the factor's binding motif, no further support

Genes with the motif in their promoter (194):
E3, G-type, L484_000221, L484_000623, L484_000770, L484_000786, L484_000942, L484_002277, L484_002721, L484_002723, L484_002868, L484_002974, L484_002988, L484_003005, L484_003385, L484_003952, L484_004302, L484_004343, L484_004347, L484_004426, L484_004445, L484_004507, L484_004757, L484_005043, L484_005173,
L484_005175, L484_005256, L484_005396, L484_005478, L484_005712, L484_005775, L484_006234, L484_006338, L484_006379, L484_006482, L484_006496, L484_006572, L484_006818, L484_006977, L484_007084, L484_007207, L484_007340, L484_007382, L484_007555, L484_007860, L484_007866, L484_007982, L484_008080, L484_008103, L484_008233,
L484_008274, L484_008277, L484_008423, L484_008517, L484_008987, L484_009246, L484_009383, L484_009386, L484_009422, L484_009445, L484_009453, L484_009600, L484_009991, L484_010272, L484_010635, L484_010743, L484_011080, L484_011128, L484_011526, L484_011560, L484_011693, L484_011787, L484_011926, L484_011932, L484_012038,
L484_012097, L484_012188, L484_012274, L484_012457, L484_012598, L484_012831, L484_012950, L484_013428, L484_013429, L484_013448, L484_013511, L484_013560, L484_013596, L484_013650, L484_013760, L484_013857, L484_014005, L484_014028, L484_014172, L484_014236, L484_014421, L484_014672, L484_014775, L484_015180, L484_015201,
L484_015205, L484_015301, L484_015441, L484_015588, L484_015851, L484_016001, L484_016096, L484_016135, L484_016333, L484_016352, L484_016419, L484_016709, L484_017129, L484_017280, L484_017408, L484_017418, L484_017430, L484_017510, L484_018306, L484_018470, L484_018487, L484_018918, L484_019185, L484_019324, L484_019379,
L484_019452, L484_019983, L484_020411, L484_020489, L484_020505, L484_020875, L484_020905, L484_020957, L484_021020, L484_021048, L484_021159, L484_021199, L484_021269, L484_021347, L484_021504, L484_021577, L484_021705, L484_021734, L484_021995, L484_022036, L484_022649, L484_022977, L484_022992, L484_023124, L484_023152,
L484_023156, L484_023213, L484_023454, L484_023483, L484_023601, L484_023647, L484_023743, L484_023764, L484_024075, L484_024181, L484_024441, L484_024601, L484_024823, L484_025340, L484_025440, L484_025573, L484_025874, L484_025881, L484_025899, L484_025949, L484_025951, L484_026011, L484_026055, L484_026195, L484_026267,
L484_026288, L484_026443, L484_026468, L484_026626, L484_026749, L484_026782, L484_026803, L484_027030, L484_027062, L484_027160, L484_027236, L484_027237, L484_027249, L484_027479, L484_027733, L484_027807, L484_027864, L484_027937, L484_028002
